Organism: Macaca mulatta
Source: TargetScanHuman 8.0
Method: default predictions from seed matches in 3' UTRs; a lower score predicts stronger repression; sites lie in this species' sequence aligned to the human 3' UTR, and genes are matched by the human symbol

Cumulative weighted context++ score -0.4 or lower (29):
ATP6V1F, ATP6V1H, BRMS1L, BTF3L4, C16orf52, CFL2, DCUN1D4, ELOVL4, EPC2, ERGIC2, GYG1, IL6ST, KHDRBS2, KIAA1239, KMT5A, LCMT2, MID1IP1, MITF, NUDC, PCBD1, RAB38, RHEB, RSBN1L, SLC10A7, SNAP91,
SRI, SUMO2, TMED5, TSPAN7

Score from -0.4 to -0.2 (112):
AC140061.12 ACBD3 ACVR1 ADAM22 AL626787.1 ARF4 ARHGAP21 ARID2 BAG4 BCKDHA BTBD7 C18orf25 C7orf60 CA5B CASK CDH2 CPSF3 CSNK1D CTC-435M10.3 CTDSPL2 DAB1 DACH1 DCUN1D5 DR1 DSTYK
DUSP9 DYRK1A EFNB2 ENAH ENOX1 FAM76A FBXL4 FBXW7 FLJ20373 FMR1 FOXA1 GLUD2 GMFB GNPNAT1 GOT2 HBEGF HMG20A HNF1B HOOK3 HS3ST2 HSPA4L ID4 ITPKB ITSN1 KCND2
KITLG KLF7 LHX6 LIMK2 LIN52 MAPK1 MATR3 MELK MIA2 MINDY2 NKX6-1 NR2F2 NUCLEOLIN NUDT4 ONECUT2 P2RY1 PAIP2 PAN3 PDHB PFN2 PPAT PRKAR1A PRSS53 PTPN12 RAB13
RAB6B RAP2B RBX1 REV3L RNFT2 RP11-407N17.3 SALL1 SATB1 SCAMP1 SEMA6A SGCE SH3BGRL2 SIX5 SLC30A8 SLC40A1 SLK SLTM SOX5 SPCS2 SPRED1 SS18 TCF7L2 TEAD1 TFRC THBS1
TJAP1 TMED2 TMED9 TMEM260 TMEM263 TMEM87A TRAF6 TRAPPC8 UBE2D3 USP25 WEE1 ZNF532

Score weaker than -0.2, or not scored (321):
SLC30A1, PSMC6, RNF11, AP3D1, USP6, TMEM200C, IFT122, NOP9, PGM2L1, ASAP1, DHX15, ZNF202, GDF6, PHF21A, KLHL11, C7H15orf61, SET, PITPNM2, CDC37L1, NSD1, FKBP6, KPNA1, SRGAP1, WDR37, MPPED1,
TRPS1, NFAT5, ZC3H12C, MYO9A, CELSR1, TTLL7, SOCS2, GIPC1, ZNF516, SOX11, FAM133B, KCNJ13, CCDC85C, PAK2, SOBP, SNX29, SDAD1, SLC12A6, STAT1, ELL, SACK1F, SRRD, SYTL3, TRHDE, MAGT1,
NSUN3, SEPTIN11, BHLHE41, GPR63, LSAMP, SHH, TRIP12, SETD5, SLC7A5, ARHGAP24, TMED8, CHCHD1, TLN2, RUNX3, KDM5B, STX16, LIF, ZFHX4, FXR1, CEP170, GSPT1, MGAT4A, PELI1, MBNL2, GJB1,
ZNF395, CERT1, GPC4, TNPO1, UBA2, SIK2, RBBP4, MYRIP, FOXP2, BMP7, TMEM26, TBPL1, SOX6, EIF4G2, CSNK2A1, YAP1, ANKFY1, DONSON, TRAPPC6B, MIDEAS, GNA13, ARID4A, GRHL2, FHIP2A, FZD5,
AFF3, RARA, VPS13B, TTC7B, MYO5A, GIGYF1, SUFU, SMURF1, ZIC1, DAAM1, BIRC6, KCMF1, UBR5, STMN1, TRIM23, C17orf85, MEF2C, NSL1, ZC3H12D, CLASP1, HIF1A, SOCS5, PMEPA1, MAP3K2, KMT2A,
CNKSR3, MAP2, PHYHIPL, ELF2, DUSP10, SNX1, RABAC1, STAT5B, PAFAH1B2, SHC3, TAOK1, TAF4, ZFYVE9, RELCH, PPP2R2C, RYBP, NETO1, PAX2, PAX5, ATAD2B, KCNJ11, PLCXD3, PPTC7, CRK, RSBN1,
MIB1, KDM7A, RPRD1B, CLLU1, ITGA9, OTP, CUL4B, ELMOD1, CADM1, CFTR, MCM10, SLC44A1, C1orf21, RALGAPB, HNRNPA0, LHX1, FZD4, SOX17, SLC30A10, TLL1, DSEL, RAD51L3-RFFL, OTULIN, PPARGC1A, PDE4D,
SDC4, AFF1, LCOR, CTDSPL, CENPP, CCR10, PLXNC1, PTGIS, PPFIBP1, ZFAND5, AKT2, HHIP, CHD8, MFAP2, DGKH, QKI, KMT2C, TRAF3IP2, PTRH2, SMURF2, UNC13B, CLCN5, TXNDC5, KRR1, FOXD3,
PSPC1, HDAC9, PAFAH1B1, GRHL3, ZNF652, LIMCH1, FOXF1, CHD6, LIN28B, ZCCHC2, PIP4K2B, LRRC4C, RFX3, NDUFB9, IGF1R, KLHDC7A, SAMD4A, VAPA, NAA15, ERBB4, SLC7A11, SYVN1, APPBP2, SP3, MIA3,
PSD3, SLC71A1, UBE2W, NRIP1, ZBTB10, ZBTB20, EDIL3, NACC2, MCFD2, LPIN2, LUC7L3, KIAA0087, FAM167A, CAPZB, MYRF, CHD1, MEIS2, PPP3R1, EPHA5, GPBP1, PLD5, FERMT2, ZEB1, EIF4E3, PSME3,
CAMK2G, CNTNAP2, KDM2B, GDF11, TGIF1, DCBLD2, TSC22D2, RP1-170O19.20, TMED7, ARL5B, CBX5, FAM133A, JMJD1C, RAB11FIP3, PAX7, GLIS3, MAP3K3, DNMT3A, DCAF7, BCLAF1, PDGFA, PAPOLG, GFI1, PTPRD, ADGRL2,
MSI2, CHD4, PVRL4, PHKA1, PTCHD3, EVX2, WAPL, GMEB2, DMD, ABRAXAS1, HMX3, EYA4, FBRS, UBE2K, CEP350, KDM5A, ARHGAP12, ARHGAP5, SLC8A1, TBC1D30, CDK12, DENND5B, PRDM16, ZFHX3, UBN2,
QTMAN, NAA50, DDX52, RAB3B, E2F3, NR6A1, GBX2, SPPL3, CHD9, DUSP1, OTUD4, ACVR2B, NRP1, SRM, SALL4, RFFL, MEX3A, MCTS1, RALGPS1, FYTTD1, ABHD14B

microRNA family: miR-194-5p (seed GUAACAG)
Members: mml-miR-194-5p UGUAACAGCAACUCCAUGUGGA
